Peptidoglycan biosynthesis in Nocardioides dokdonensis FR1436

Class: Cell wall biogenesis. Proteins placed by automatic annotation (unreviewed entries).

Member: D-alanine--D-alanine ligase (EC 6.3.2.4). Genes: ddl (I601_2502, A0A1A9GKV1)
  2 D-alanine + ATP = D-alanyl-D-alanine + ADP + phosphate + H(+) [RHEA:11224]
Member: UDP-N-acetylmuramate dehydrogenase (EC 1.3.1.98). Genes: murB (I601_0745, A0A1A9GG33)
  UDP-N-acetyl-alpha-D-muramate + NADP(+) = UDP-N-acetyl-3-O-(1-carboxyvinyl)-alpha-D-glucosamine + NADPH + H(+) [RHEA:12248]
Member: glutamate racemase (EC 5.1.1.3). Genes: murI (I601_2314, A0A1A9GKC4)
  L-glutamate = D-glutamate [RHEA:12813]
Member: UDP-N-acetylmuramoyl-L-alanine--D-glutamate ligase (EC 6.3.2.9). Genes: murD (I601_2731, A0A1A9GLD4)
  UDP-N-acetyl-alpha-D-muramoyl-L-alanine + D-glutamate + ATP = UDP-N-acetyl-alpha-D-muramoyl-L-alanyl-D-glutamate + ADP + phosphate + H(+) [RHEA:16429]
Member: UDP-N-acetylmuramate--L-alanine ligase (EC 6.3.2.8). Genes: murC (I601_2734, A0A1A9GNA8)
  UDP-N-acetyl-alpha-D-muramate + L-alanine + ATP = UDP-N-acetyl-alpha-D-muramoyl-L-alanine + ADP + phosphate + H(+) [RHEA:23372]
Member: UDP-N-acetylmuramoyl-L-alanyl-D-glutamate--2,6-diaminopimelate ligase (EC 6.3.2.13). Genes: murE (I601_2729, A0A1A9GNX7)
  UDP-N-acetyl-alpha-D-muramoyl-L-alanyl-D-glutamate + meso-2,6-diaminopimelate + ATP = UDP-N-acetyl-alpha-D-muramoyl-L-alanyl-gamma-D-glutamyl-meso-2,6-diaminopimelate + ADP + phosphate + H(+) [RHEA:23676]
Member: UDP-N-acetylmuramoyl-tripeptide--D-alanyl-D-alanine ligase (EC 6.3.2.10). Genes: murF (I601_2501, A0A1A9GKP7)
  D-alanyl-D-alanine + UDP-N-acetyl-alpha-D-muramoyl-L-alanyl-gamma-D-glutamyl-meso-2,6-diaminopimelate + ATP = UDP-N-acetyl-alpha-D-muramoyl-L-alanyl-gamma-D-glutamyl-meso-2,6-diaminopimeloyl-D-alanyl-D-alanine + ADP + phosphate + H(+) [RHEA:28374]
Member: phospho-N-acetylmuramoyl-pentapeptide-transferase (EC 2.7.8.13). Genes: mraY (I601_2730, A0A1A9GM40)
  UDP-N-acetyl-alpha-D-muramoyl-L-alanyl-gamma-D-glutamyl-meso-2,6-diaminopimeloyl-D-alanyl-D-alanine + di-trans,octa-cis-undecaprenyl phosphate = di-trans,octa-cis-undecaprenyl diphospho-N-acetyl-alpha-D-muramoyl-L-alanyl-D-glutamyl-meso-2,6-diaminopimeloyl-D-alanyl-D-alanine + UMP [RHEA:28386]
Member: undecaprenyldiphospho-muramoylpentapeptide beta-N-acetylglucosaminyltransferase (EC 2.4.1.227). Genes: murG (I601_2733, A0A1A9GLH6)
  di-trans,octa-cis-undecaprenyl diphospho-N-acetyl-alpha-D-muramoyl-L-alanyl-D-glutamyl-meso-2,6-diaminopimeloyl-D-alanyl-D-alanine + UDP-N-acetyl-alpha-D-glucosamine = di-trans,octa-cis-undecaprenyl diphospho-[N-acetyl-alpha-D-glucosaminyl-(1->4)]-N-acetyl-alpha-D-muramoyl-L-alanyl-D-glutamyl-meso-2,6-diaminopimeloyl-D-alanyl-D-alanine + UDP + H(+) [RHEA:31227]
Other members. Genes: I601_0081 (A0A1A9GGC4), I601_0787 (A0A1A9GI04), lppS (I601_2651, A0A1A9GL46)
